Regulon: Carubv10014042m.g targets
Species: Capsella rubella
Database: PlantRegMap
Method: promoter motif matches that lie in conserved elements or pass the FunTFBS conservation filter

Targets with a functional binding site (FunTFBS) (35):
Carubv10000720m.g, Carubv10001850m.g, Carubv10002067m.g, Carubv10004132m.g, Carubv10004553m.g, Carubv10005020m.g, Carubv10005236m.g, Carubv10005257m.g, Carubv10006579m.g, Carubv10007395m.g, Carubv10008265m.g, Carubv10008271m.g, Carubv10008738m.g, Carubv10009719m.g, Carubv10009762m.g, Carubv10009960m.g, Carubv10010701m.g, Carubv10011417m.g, Carubv10011827m.g, Carubv10013670m.g, Carubv10013886m.g, Carubv10013944m.g, Carubv10015296m.g, Carubv10015480m.g, Carubv10018518m.g,
Carubv10019693m.g, Carubv10021371m.g, Carubv10022138m.g, Carubv10023582m.g, Carubv10025164m.g, Carubv10026116m.g, Carubv10026140m.g, Carubv10026374m.g, Carubv10027315m.g, Carubv10028496m.g

Targets with a motif in a conserved element (106):
Carubv10000158m.g Carubv10000916m.g Carubv10000948m.g Carubv10001087m.g Carubv10001204m.g Carubv10001385m.g Carubv10001725m.g Carubv10002068m.g Carubv10002309m.g Carubv10002409m.g Carubv10002513m.g Carubv10002583m.g Carubv10003135m.g Carubv10003322m.g Carubv10003389m.g Carubv10003470m.g Carubv10004058m.g Carubv10004183m.g Carubv10004246m.g Carubv10004248m.g Carubv10004267m.g Carubv10004355m.g Carubv10004448m.g Carubv10004544m.g Carubv10004997m.g
Carubv10005109m.g Carubv10005296m.g Carubv10005502m.g Carubv10005981m.g Carubv10006594m.g Carubv10006598m.g Carubv10006849m.g Carubv10007255m.g Carubv10007525m.g Carubv10007574m.g Carubv10007615m.g Carubv10007631m.g Carubv10007650m.g Carubv10008249m.g Carubv10008379m.g Carubv10008668m.g Carubv10008756m.g Carubv10009142m.g Carubv10009458m.g Carubv10009499m.g Carubv10009575m.g Carubv10009708m.g Carubv10009825m.g Carubv10009964m.g Carubv10010373m.g
Carubv10010574m.g Carubv10010860m.g Carubv10010906m.g Carubv10011083m.g Carubv10011426m.g Carubv10011929m.g Carubv10012100m.g Carubv10012380m.g Carubv10012757m.g Carubv10012759m.g Carubv10012760m.g Carubv10012761m.g Carubv10013006m.g Carubv10013726m.g Carubv10014433m.g Carubv10014602m.g Carubv10014969m.g Carubv10015033m.g Carubv10015319m.g Carubv10015495m.g Carubv10015985m.g Carubv10016260m.g Carubv10016399m.g Carubv10016476m.g Carubv10016653m.g
Carubv10017184m.g Carubv10017696m.g Carubv10018351m.g Carubv10018597m.g Carubv10018645m.g Carubv10018927m.g Carubv10019119m.g Carubv10019202m.g Carubv10019596m.g Carubv10019703m.g Carubv10019738m.g Carubv10020322m.g Carubv10020645m.g Carubv10020674m.g Carubv10021272m.g Carubv10021712m.g Carubv10021904m.g Carubv10021938m.g Carubv10022675m.g Carubv10023635m.g Carubv10024131m.g Carubv10024584m.g Carubv10024929m.g Carubv10025006m.g Carubv10025351m.g
Carubv10025860m.g Carubv10027045m.g Carubv10027290m.g Carubv10027526m.g Carubv10027660m.g Carubv10027861m.g
